Glycine, serine and threonine metabolism in Entamoeba histolytica HM-1:IMSS
Subsystem of Path2Models BMID000000141986, a genome-scale metabolic model of Entamoeba histolytica HM-1:IMSS. It holds 6 reactions and 8 genes.
The model assigns no subsystems; reactions are grouped by the KEGG pathway of their KEGG reaction, so a group may be only a fragment of its pathway. Arrows are two-way because the pipeline did not curate directions.

- 2-oxoglutarate + O-phospho-L-serine <-> 3-phospho-hydroxypyruvate + L-glutamate in the intracellular. 3-Phosphoserine:2-oxoglutarate aminotransferase (EC 2.6.1.52), encoded by EHI_026360. KEGG R04173.
- H(+) + NADH(2-) + 3-phospho-hydroxypyruvate <-> 3-phospho-D-glycerate + NAD(+) in the intracellular. 3-Phospho-D-glycerate:NAD+ 2-oxidoreductase (EC 1.1.1.95), encoded by EHI_060860. KEGG R01513.
- 3-phospho-D-glycerate <-> 2-phospho-D-glycerate in the intracellular. 2-Phospho-D-glycerate 2,3-phosphomutase (EC 5.4.2.1, 5.4.2.4), encoded by EHI_050940 or EHI_112990 or EHI_129820. KEGG R01518.
- H(+) + 3-phospho-D-glycerate + ADP <-> D-glycerate + ATP in the intracellular. ATP:(R)-glycerate 3-phosphotransferase (EC 2.7.1.31), encoded by EHI_196910. KEGG R01514.
- NH4(+) + 2-oxobutanoate <-> L-threonine zwitterion in the intracellular. L-threonine ammonia-lyase (2-oxobutanoate-forming) (EC 4.3.1.19), encoded by EHI_049910 or EHI_126080. KEGG R00996.
- NH4(+) + pyruvate <-> L-serine in the intracellular. L-serine ammonia-lyase (EC 4.2.1.13, 4.3.1.15, 4.3.1.17, 4.3.1.19), encoded by EHI_049910 or EHI_126080. KEGG R00220.